# DNA damage response > homologous recombination repair (HR) > BRCC DNA-damage response complex

Organism: Miscanthus sinensis
Source: MapMan bin assignment (PLAZA 5.0)

DNA damage response > homologous recombination repair (HR) > BRCC DNA-damage response complex > component BRCA2 (2):
- Misin12G000300
- MisinT334500

DNA damage response > homologous recombination repair (HR) > BRCC DNA-damage response complex > component BRCC36 (2):
Misin17G219800 Misin17G220800

DNA damage response > homologous recombination repair (HR) > BRCC DNA-damage response complex > component BRCC45 (2):
- Misin18G267000
- Misin19G263800

DNA damage response > homologous recombination repair (HR) > BRCC DNA-damage response complex > component RAD51 (5):
Misin03G315500 Misin04G344800 Misin09G174200 Misin14G098500 Misin15G112500

DNA damage response > homologous recombination repair (HR) > BRCC DNA-damage response complex > component NBA1 (2):
Misin18G046100, Misin19G042500

Identifier: 14.3.2
Parent bin: DNA damage response > homologous recombination repair (HR)
Child terms with annotated genes: DNA damage response > homologous recombination repair (HR) > BRCC DNA-damage response complex > component BRCA2 (2); DNA damage response > homologous recombination repair (HR) > BRCC DNA-damage response complex > component BRCC36 (2); DNA damage response > homologous recombination repair (HR) > BRCC DNA-damage response complex > component BRCC45 (2); DNA damage response > homologous recombination repair (HR) > BRCC DNA-damage response complex > component RAD51 (5); DNA damage response > homologous recombination repair (HR) > BRCC DNA-damage response complex > component NBA1 (2)
